EMBL GEMs Labilibacter aurantiacus HQYD1: Nucleotides and nucleic acids
Organism: Labilibacter aurantiacus HQYD1
4 reactions and 3 genes.
The model file names no subsystems; reactions are grouped by the subsystem or pathway that their identifiers have in BiGG, VMH, KEGG or MetaCyc, so a group may be only a fragment of its pathway.

reaction | equation | compartment | EC | gene rule | PMID
3  nucleotidase  3  cMP | H2O + 3'-cmp -> Cytidine + Phosphate | cytosol | 3.1.3.6 | WP_075602867.1 | -
Deoxycytidine kinase | ATP + Deoxycytidine -> ADP + DCMP + H+ | cytosol | 2.7.1.145, 2.7.1.213, 2.7.1.74 | WP_075602696.1 | -
Phosphoribosylaminoimidazole synthetase | ATP + 2-(Formamido)-N1-(5-phospho-D-ribosyl)acetamidine -> ADP + 5-amino-1-(5-phospho-D-ribosyl)imidazole + H+ + Phosphate | cytosol | 6.3.3.1 | WP_068473862.1 | -
Uricase | 2 H2O + O2 + Urate -> Allantoin + CO2 + Hydrogen peroxide | cytosol | 1.7.3.3 | - | -

Genes: WP_075602867.1, WP_075602696.1, WP_068473862.1